UDP-D-xylose biosynthesis

Organism: Actinidia chinensis
Source: Plant Reactome R-ACH-1119563

Inferred computationally, by protein orthology, from the curated rice pathway; names of forms and residue numbers follow that pathway's proteins.

Part of: Carbohydrate metabolism

Steps:

1. UDP-glucuronate decarboxylase
Inputs: UDP-GlcA
Outputs: UDP-Xyl + CO2
Compartment: cytosol
Catalysed by: UDP-glucuronate decarboxylase., UDP-glucuronate decarboxylase activity (EC 4.1.1.35)
Where:
  UDP-GlcA = UDP-alpha-D-glucuronate(3-)
  UDP-Xyl = UDP-alpha-D-xylose(2-)
  UDP-glucuronate decarboxylase. = any of CEY00_Acc03670, CEY00_Acc14907

Participating genes (2): CEY00_Acc03670, CEY00_Acc14907